D-alanine biosynthesis in Vibrio genomosp. F6 str. FF-238

Class: Amino-acid biosynthesis. Proteins placed by automatic annotation (unreviewed entries).

Sub-pathway: D-alanine from L-alanine
Step 1 of 1: alanine racemase (EC 5.1.1.1). Genes: A130_13575 (A0A1E5D3S5)
  L-alanine = D-alanine [RHEA:20249]
